# Phytohormone action > ethylene > perception and signal transduction > EIN3-substrate-adaptor of SCF ubiquitin protein ligase complex (EBF)

Organism: Arabidopsis thaliana
Source: MapMan bin assignment (PLAZA 5.0)

Genes assigned to this bin (2):
- EBF2 (EIN3-binding F box protein 2)
- EBF1 (EIN3-binding F box protein 1)

Identifier: 11.5.2.9
Parent bin: Phytohormone action > ethylene > perception and signal transduction
